IMP biosynthesis via de novo pathway in Candidatus Electrothrix aarhusensis

Class: Purine metabolism. Proteins placed by automatic annotation (unreviewed entries).

Sub-pathway: N(1)-(5-phospho-D-ribosyl)glycinamide from 5-phospho-alpha-D-ribose 1-diphosphate
Step 1 of 2: amidophosphoribosyltransferase (EC 2.4.2.14). Genes: purF (H206_02027, A0A3S3QPL3)
  5-phospho-beta-D-ribosylamine + L-glutamate + diphosphate = 5-phospho-alpha-D-ribose 1-diphosphate + L-glutamine + H2O [RHEA:14905]

Sub-pathway: N(2)-formyl-N(1)-(5-phospho-D-ribosyl)glycinamide from N(1)-(5-phospho-D-ribosyl)glycinamide (10-formyl THF route)
Step 1 of 1: phosphoribosylglycinamide formyltransferase 1 (EC 2.1.2.2). Genes: H206_03027 (A0A444IQV8)
  N(1)-(5-phospho-beta-D-ribosyl)glycinamide + (6R)-10-formyltetrahydrofolate = N(2)-formyl-N(1)-(5-phospho-beta-D-ribosyl)glycinamide + (6S)-5,6,7,8-tetrahydrofolate + H(+) [RHEA:15053]

Sub-pathway: 5-amino-1-(5-phospho-D-ribosyl)imidazole from N(2)-formyl-N(1)-(5-phospho-D-ribosyl)glycinamide
Step 2 of 2: phosphoribosylformylglycinamidine cyclo-ligase (EC 6.3.3.1). Genes: purM (H206_03200, A0A444IRW1)
  2-formamido-N(1)-(5-O-phospho-beta-D-ribosyl)acetamidine + ATP = 5-amino-1-(5-phospho-beta-D-ribosyl)imidazole + ADP + phosphate + H(+) [RHEA:23032]

Sub-pathway: 5-amino-1-(5-phospho-D-ribosyl)imidazole-4-carboxylate from 5-amino-1-(5-phospho-D-ribosyl)imidazole (N5-CAIR route)
Step 2 of 2: 5-(carboxyamino)imidazole ribonucleotide mutase (EC 5.4.99.18). Genes: purE (H206_00160, A0A444J1Q8)
  5-carboxyamino-1-(5-phospho-D-ribosyl)imidazole + H(+) = 5-amino-1-(5-phospho-D-ribosyl)imidazole-4-carboxylate [RHEA:13193]

Sub-pathway: 5-amino-1-(5-phospho-D-ribosyl)imidazole-4-carboxamide from 5-amino-1-(5-phospho-D-ribosyl)imidazole-4-carboxylate
Step 1 of 2: phosphoribosylaminoimidazolesuccinocarboxamide synthase (EC 6.3.2.6). Genes: purC (H206_01629, A0A3S3QX57)
  5-amino-1-(5-phospho-D-ribosyl)imidazole-4-carboxylate + L-aspartate + ATP = (2S)-2-[5-amino-1-(5-phospho-beta-D-ribosyl)imidazole-4-carboxamido]succinate + ADP + phosphate + 2 H(+) [RHEA:22628]
Step 2 of 2: adenylosuccinate lyase (EC 4.3.2.2). Genes: H206_02195 (A0A3S3QIB9)
  N(6)-(1,2-dicarboxyethyl)-AMP = fumarate + AMP [RHEA:16853]
  (2S)-2-[5-amino-1-(5-phospho-beta-D-ribosyl)imidazole-4-carboxamido]succinate = 5-amino-1-(5-phospho-beta-D-ribosyl)imidazole-4-carboxamide + fumarate [RHEA:23920]

Not placed at a step:
Other members. Genes: H206_02096 (A0A3S3QRF2)
